Organism: Rattus norvegicus (translated from human by orthology)

Regulation collected from pathway and interaction resources:
- A0A0G2JSI8 regulates transcription of [this gene product] [HTRIdb; PMID 20610535]
- Foxp3 regulates transcription of [this gene product] [HTRIdb; PMID 20554955]
- Phosphorylation at Tyr208 by Src [PhosphoSite]
- Phosphorylation at Tyr268 by Src [PhosphoSite]
- Binding partners, no direction known: A6K453 [HPRD, SPIKE; PMID 16189514, 16713569]; Tnnt1 [HPRD, SPIKE; PMID 16189514]

Target: Plekhf1
Identifier: Q68FU1
Protein name: Pleckstrin homology domain-containing family F member 1